Pathway: Carbon fixation in photosynthetic organisms - Nitratiruptor sp. SB155-2
KEGG pathway nis00710
Organism: Nitratiruptor sp. SB155-2 (Prokaryotes > Bacteria > Campylobacterota > Nitratiruptor)
Derived from the reference map by orthology, which does not show that the pathway is active here.
Class: Metabolism > Energy metabolism

Reductive pentose phosphate cycle (Calvin cycle) (module M00165, partly present):
1) CO2 + D-Ribulose 1,5-bisphosphate => 3-Phospho-D-glycerate. Reaction R00024. No gene is listed for this step.
2) 3-Phospho-D-glycerate => 3-Phospho-D-glyceroyl phosphate. ATP + 3-Phospho-D-glycerate <=> ADP + 3-Phospho-D-glyceroyl phosphate (R01512, EC 2.7.2.3). Catalysed by phosphoglycerate kinase: pgk (NIS_1491).
3) 3-Phospho-D-glyceroyl phosphate => D-Glyceraldehyde 3-phosphate. D-Glyceraldehyde 3-phosphate + Orthophosphate + NAD+ <=> 3-Phospho-D-glyceroyl phosphate + NADH + H+ (R01061, EC 1.2.1.12). Catalysed by glyceraldehyde 3-phosphate dehydrogenase (phosphorylating): NIS_0921, NIS_1492.
4) D-Glyceraldehyde 3-phosphate <=> Glycerone phosphate (R01015, EC 5.3.1.1). Catalysed by triosephosphate isomerase (TIM): tpiA (NIS_1490).
5) D-Glyceraldehyde 3-phosphate + Glycerone phosphate => D-Fructose 1,6-bisphosphate. D-Fructose 1,6-bisphosphate <=> Glycerone phosphate + D-Glyceraldehyde 3-phosphate (R01068, EC 4.1.2.13). Catalysed by fructose-bisphosphate aldolase, class II: fbaA (NIS_0562).
6) D-Fructose 1,6-bisphosphate => D-Fructose 6-phosphate. D-Fructose 1,6-bisphosphate + H2O <=> D-Fructose 6-phosphate + Orthophosphate (R00762, EC 3.1.3.11). Catalysed by fructose-1,6-bisphosphatase I: fbp (NIS_0796).
7) D-Fructose 6-phosphate + D-Glyceraldehyde 3-phosphate <=> D-Erythrose 4-phosphate + D-Xylulose 5-phosphate (R01067, EC 2.2.1.1). Catalysed by transketolase: NIS_0258.
8) D-Erythrose 4-phosphate + Glycerone phosphate => Sedoheptulose 1,7-bisphosphate. Sedoheptulose 1,7-bisphosphate <=> Glycerone phosphate + D-Erythrose 4-phosphate (R01829, EC 4.1.2.13). Catalysed by fructose-bisphosphate aldolase, class II: fbaA.
9) From the product of step 7: D-Erythrose 4-phosphate + D-Fructose 6-phosphate => Sedoheptulose 7-phosphate + D-Glyceraldehyde 3-phosphate. Sedoheptulose 7-phosphate + D-Glyceraldehyde 3-phosphate <=> D-Erythrose 4-phosphate + D-Fructose 6-phosphate (R08575, EC 2.2.1.2). Catalysed by transaldolase: tal (NIS_0382).
10) From the product of step 8: Sedoheptulose 1,7-bisphosphate => Sedoheptulose 7-phosphate. Reaction R01845. No gene is listed for this step.
11) Sedoheptulose 7-phosphate + D-Glyceraldehyde 3-phosphate <=> D-Ribose 5-phosphate + D-Xylulose 5-phosphate (R01641, EC 2.2.1.1). Catalysed by transketolase: NIS_0258.
12) D-Ribose 5-phosphate <=> D-Ribulose 5-phosphate (R01056, EC 5.3.1.6). Catalysed by ribose 5-phosphate isomerase B: rpiB (NIS_0708).
13) From the product of step 11: D-Xylulose 5-phosphate => D-Ribulose 5-phosphate. D-Ribulose 5-phosphate <=> D-Xylulose 5-phosphate (R01529, EC 5.1.3.1). Catalysed by ribulose-phosphate 3-epimerase: rpe (NIS_0320).
14) D-Ribulose 5-phosphate => D-Ribulose 1,5-bisphosphate. Reaction R01523. No gene is listed for this step.

Further reactions:
- Oxaloacetate => (S)-Malate. (S)-Malate + NAD+ <=> Oxaloacetate + NADH + H+ (R00342, EC 1.1.1.37). Catalysed by malate dehydrogenase: mdh (NIS_0835).
- Oxaloacetate => Phosphoenolpyruvate. ATP + Oxaloacetate <=> ADP + Phosphoenolpyruvate + CO2 (R00341, EC 4.1.1.49). Catalysed by phosphoenolpyruvate carboxykinase (ATP): pckA (NIS_0043).
- (S)-Malate <=> Pyruvate + CO2. (S)-Malate + NADP+ <=> Pyruvate + CO2 + NADPH + H+ (R00216, EC 1.1.1.40). Catalysed by malate dehydrogenase (oxaloacetate-decarboxylating)(NADP+): NIS_1640.

Compounds on the reference map, across all species:
H2O; CO2; Pyruvate; Oxaloacetate; L-Alanine; L-Aspartate; Phosphoenolpyruvate; D-Fructose 6-phosphate; Glycerone phosphate; D-Ribose 5-phosphate; D-Glyceraldehyde 3-phosphate; (S)-Malate; 3-Phospho-D-glycerate; D-Ribulose 5-phosphate; D-Xylulose 5-phosphate; 3-Phospho-D-glyceroyl phosphate; D-Erythrose 4-phosphate; D-Fructose 1,6-bisphosphate; Sedoheptulose 1,7-bisphosphate; D-Ribulose 1,5-bisphosphate; Sedoheptulose 7-phosphate

Related pathways:
- Glycolysis / Gluconeogenesis; Phenylalanine, tyrosine and tryptophan biosynthesis; Glyoxylate and dicarboxylate metabolism; Other carbon fixation pathways
